Cell wall biosynthesis in Rhodococcus equi 103S
Subsystem of AGORA2 Rhodococcus equi 103S, a genome-scale metabolic model of Rhodococcus equi 103S, version 2.01. It holds 57 reactions and 36 genes.

reaction | equation | compartment | EC | gene rule | PMID
R07384 | CMP + 2 proton + Plasmenylethanolamine ⇌ 1-Alkenyl-2-acylglycerol + CDP-ethanolamine(1-) | cytosol | - | REQ_RS13615 or WP_005512540.1 | -
CDP-glycerol polyglycerophosphate glycerophosphotransferase | N-Acetyl-beta-D-mannosaminyl-1,4-N-acetyl-D- glucosaminyldiphosphoundecaprenol + 45 CDPglycerol ⇌ 45 CMP + 45 proton + Prenol-45n teichoic acid | cytosol | - | - | -
D-alanine-polyphosphoribitol ligase | 45 D-alanine + 45 ATP + Prenol-45n teichoic acid → 45 AMP + 45 Water + 45 Diphosphate + Prenol-45n teichoic acid-alanine substituted | cytosol | - | - | -
Teichoic acid D-alanine substituted export | Peptidoglycan polymer (n-1 subunits) + Prenol-45n teichoic acid-alanine substituted ⇌ glycerol teichoic acid (n=45), linked, D-ala substituted + Undecaprenyl phosphate | cytosol | - | - | -
UDP-N-acetylglucosamine:undecaprenylphosphate N-acetylglucosamine -1-phosphate transferase | UDP-N-acetyl-alpha-D-glucosamine(2-) + Undecaprenyl phosphate → UMP + Undecaprenyl diphospho N-acetyl-glucosamine | cytosol | 2.7.8.33 | REQ_RS08560 | -
Minor teichoic acid synthesis (n=30) | Water + 30 UDP-N-acetyl-D-galactosamine(2-) + 30 UDPglucose ⇌ minor teichoic acid (acetylgalactosamine glucose phosphate, n=30) + 30 UDP + 30 UMP | cytosol | - | - | -
phospho-N-acetylmuramoyl-pentapeptide-transferase (gamma-glutamate) | UDP-N-acetylmuramoyl-L-alanyl-gamma-D-glutamyl-L-lysyl-D-alanyl-D-alanine + Undecaprenyl phosphate → Undecaprenyl-diphospho-N-acetylmuramoyl-L-alanyl-gamma-D-glutamyl-L-lysyl-D-alanyl-D-alanine + UMP | cytosol | 2.7.8.13 | REQ_RS13615 or WP_005512540.1 | -
UDP-N-acetylglucosamine-N-acetylmuramyl-(pentapeptide)pyrophosphoryl-undecaprenol N-acetylglucosamine transferase | Undecaprenyl-diphospho-N-acetylmuramoyl-L-alanyl-gamma-D-glutamyl-L-lysyl-D-alanyl-D-alanine + UDP-N-acetyl-alpha-D-glucosamine(2-) → proton + Undecaprenyl-diphospho-N-acetylmuramoyl-(N-acetylglucosamine)-L-alanyl-gamma-D-glutamyl-L-lysyl-D-alanyl-D-alanine + UDP | cytosol | 2.4.1.227 | WP_005512543.1 or REQ_RS13600 | -
glutamine synthetase (uaaGgla) | ATP + Ammonium + Undecaprenyl-diphospho-N-acetylmuramoyl-(N-acetylglucosamine)-L-alanyl-gamma-D-glutamyl-L-lysyl-D-alanyl-D-alanine → ADP + proton + hydrogenphosphate + Undecaprenyl-diphospho-N-acetylmuramoyl-(N-acetylglucosamine)-L-alanyl-D-isoglutaminyl-L-lysyl-D-alanyl-D-alanine | cytosol | 6.3.1.2 | REQ_RS19390 or REQ_RS13950 or REQ_RS20930 or REQ_RS14025 | -
phospho-N-acetylmuramoyl-pentapeptide-transferase (meso-2,6-diaminopimelate) | Undecaprenyl phosphate + UDP-N-acetylmuramoyl-L-alanyl-D-glutamyl-meso-2,6-diaminopimeloyl-D-alanyl-D-alanine → Undecaprenyl-diphospho-N-acetylmuramoyl-L-alanyl-D-glutamyl-meso-2,6-diaminopimeloyl-D-alanyl-D-alanine + UMP | cytosol | 2.7.8.13 | REQ_RS13615 or WP_005512540.1 | -
UDP-N-acetylglucosamine-N-acetylmuramyl-(pentapeptide)pyrophosphoryl-undecaprenol N-acetylglucosamine transferase | UDP-N-acetyl-alpha-D-glucosamine(2-) + Undecaprenyl-diphospho-N-acetylmuramoyl-L-alanyl-D-glutamyl-meso-2,6-diaminopimeloyl-D-alanyl-D-alanine → proton + Undecaprenyl-diphospho-N-acetylmuramoyl-(N-acetylglucosamine)-L-ala-D-glu-meso-2,6-diaminopimeloyl-D-ala-D-ala + UDP | cytosol | 2.4.1.227 | REQ_RS13600 or WP_005512543.1 | -
glutamine synthetase (uaagmda) | ATP + Ammonium + Undecaprenyl-diphospho-N-acetylmuramoyl-(N-acetylglucosamine)-L-ala-D-glu-meso-2,6-diaminopimeloyl-D-ala-D-ala → ADP + proton + hydrogenphosphate + Undecaprenyl-diphospho-N-acetylmuramoyl-(N-acetylglucosamine)-L-alanyl-D-glutaminyl-meso-2,6-diaminopimeloyl-D-alanyl-D-alanine | cytosol | 6.3.1.2 | REQ_RS20930 or REQ_RS13950 or REQ_RS19390 or REQ_RS14025 | -
Peptidoglycan subunit synthesis | Peptidoglycan polymer (n-1 subunits) + proton + Undecaprenyl-diphospho-N-acetylmuramoyl-(N-acetylglucosamine)-L-ala-D-glu-meso-2,6-diaminopimeloyl-D-ala-D-ala → Peptidoglycan polymer (n subunits) + Carbon dioxide + Undecaprenyl diphosphate | cytosol | - | REQ_RS22785 or REQ_RS22690 or REQ_RS22760 | -
undecaprenyl-diphosphatase | Water + Undecaprenyl diphosphate → proton + hydrogenphosphate + Undecaprenyl phosphate | cytosol | 3.6.1.27 | REQ_RS11230 or WP_041674695.1 | -
Teichoic acid glucose substituted export | Peptidoglycan polymer (n-1 subunits) + Prenol-45n teichoic acid-glucose substituted ⇌ glycerol teichoic acid (n=45), linked, glucose substituted + Undecaprenyl phosphate | cytosol | - | - | -
Teichoic acid unsubstituted export | Peptidoglycan polymer (n-1 subunits) + Prenol-45n teichoic acid ⇌ glycerol teichoic acid (n=45), linked, unsubstituted + Undecaprenyl phosphate | cytosol | - | - | -
Polyglycerol-phosphate alpha-glucosyltransferase | Prenol-45n teichoic acid + 45 UDPglucose ⇌ 45 proton + Prenol-45n teichoic acid-glucose substituted + 45 UDP | cytosol | - | - | -
Ethanolamine ammonia-lyase | Ethanolamine → Acetaldehyde + Ammonium | cytosol | 4.3.1.7 | REQ_RS22460 or REQ_RS22455 or (REQ_RS03860 or WP_013414916.1) | -
Ethanolamine phosphorylase | Ethanolamine + hydrogenphosphate → (2-Aminoethyl)phosphonate + Hydrogen peroxide | cytosol | 4.99.1.- | REQ_RS09180 | -
glucosamine-1-phosphate N-acetyltransferase | Acetyl-CoA + D-Glucosamine 1-phosphate → N-Acetyl-D-glucosamine 1-phosphate + Coenzyme A + proton | cytosol | 2.3.1.157 | 685727.3.1254_5_4.peg | -
glutamine synthetase (uaaAgld) | ATP + Ammonium + Undecaprenyl-diphospho-N-acetylmuramoyl-(N-acetylglucosamine)-L-alanyl-D-glutamyl-L-lysyl-D-alanyl-D-alanine → ADP + proton + hydrogenphosphate + Undecaprenyl-diphospho-N-acetylmuramoyl-(N-acetylglucosamine)-L-alanyl-D-glutaminyl-L-lysyl-D-alanyl-D-alanine | cytosol | 6.3.1.2 | REQ_RS13950 or REQ_RS20930 or REQ_RS19390 or REQ_RS14025 | -
3-hydroxybutyryl-CoA dehydrogenase | 3-hydroxyadipyl-CoA + Nicotinamide adenine dinucleotide → 2 proton + Nicotinamide adenine dinucleotide - reduced + 3-Oxoadipyl-CoA | cytosol | 1.1.1.157 | - | -
Hexadecanoyl(palmitoyl)-glycerol-3-phosphate O-acyltransferase | Glycerol 3-phosphate + fa6coa,Iso-C16:0 CoA Isohexadecanoyl-CoA ⇌ 1-hexadecanoyl-sn-glycerol 3-phosphate + Coenzyme A | cytosol | - | WP_013415582.1 or REQ_RS08195 | -
isoheptadecanoyl-UDP-glucosyltransferase (monoglucosyl) | 1,2-Diisoheptadecanoyl-sn-glycerol + UDPglucose ⇌ proton + Monoglucosyl-1,2 diisoheptadecanoylglycerol + UDP | cytosol | - | - | -
isoheptadecanoyl-UDP-glucosyltransferase (diglucosyl) | Monoglucosyl-1,2 diisoheptadecanoylglycerol + UDPglucose ⇌ Diglucosyl-1,2 diisoheptadecanoylglycerol + proton + UDP | cytosol | - | - | -
isoheptadecanoyl-lipoteichoic acid synthesis (n=24), linked, unsubstituted | 24 CDPglycerol + Diglucosyl-1,2 diisoheptadecanoylglycerol ⇌ 24 CMP + 24 proton + Isoheptadecanoyllipoteichoic acid (n=24), linked, unsubstituted | cytosol | 2.7.8.12 | - | -
Isoheptadecanoyl-lipoteichoic acid synthesis n=24 linked glucose substituted | Isoheptadecanoyllipoteichoic acid (n=24), linked, unsubstituted + 24 UDPglucose ⇌ 24 proton + Isoheptadecanoyllipoteichoic acid (n=24), linked, glucose substituted + 24 UDP | cytosol | - | - | -
Isoheptadecanoyl-lipoteichoic acid synthesis n=24 unlinked D-alanine substituted | 24 D-alanine + 24 ATP + Isoheptadecanoyllipoteichoic acid (n=24), linked, unsubstituted → 24 AMP + 24 Water + Isoheptadecanoyllipoteichoic acid (n=24), linked, D-alanine substituted + 24 Diphosphate | cytosol | - | - | -
isoheptadecanoyl-lipoteichoic acid synthesis (n=24), linked, N-acetylglucosamine substituted | Isoheptadecanoyllipoteichoic acid (n=24), linked, unsubstituted + 24 UDP-N-acetyl-alpha-D-glucosamine(2-) ⇌ 24 proton + Isoheptadecanoyllipoteichoic acid (n=24), linked, N-acetyl-D-glucosamine + 24 UDP | cytosol | 2.7.8.- | REQ_RS08560 | -
phosphoglucosamine mutase | D-Glucosamine 1-phosphate ⇌ D-Glucosamine 6-phosphate | cytosol | 5.4.2.10 | 685727.3.3543_3.peg | -
Stearoyl-glycerol-3-phosphate O-acyltransferase | Glycerol 3-phosphate + Stearoyl-CoA (n-C18:0CoA) → 1-octadecanoyl-sn-glycerol 3-phosphate + Coenzyme A | cytosol | - | WP_013415582.1 or REQ_RS08195 | -
Stearoyl-UDP-glucosyltransferase monoglucosyl | 1,2-Diacyl-sn-glycerol (dioctadecanoyl, n-C18:0) + UDPglucose → proton + Monoglucosyl-1,2 distearoylglycerol + UDP | cytosol | - | - | -
Stearoyl-UDP-glucosyltransferase diglucosyl | Monoglucosyl-1,2 distearoylglycerol + UDPglucose → Diglucosyl-1,2 distearoylglycerol + proton + UDP | cytosol | - | - | -
stearoyl-lipoteichoic acid synthesis (n=24), linked, unsubstituted | 24 CDPglycerol + Diglucosyl-1,2 distearoylglycerol ⇌ 24 CMP + 24 proton + Stearoyllipoteichoic acid (n=24), linked, unsubstituted | cytosol | 2.7.8.12 | - | -
Stearoyl-lipoteichoic acsd synthesis n=24 linked glucose substituted | Stearoyllipoteichoic acid (n=24), linked, unsubstituted + 24 UDPglucose ⇌ 24 proton + Stearoyllipoteichoic acid (n=24), linked, glucose substituted + 24 UDP | cytosol | - | - | -
Stearoyl-lipoteichoic acid synthesis n=24 unlinked D-alanine substituted | 24 D-alanine + 24 ATP + Stearoyllipoteichoic acid (n=24), linked, unsubstituted → 24 AMP + 24 Water + 24 Diphosphate + Stearoyllipoteichoic acid (n=24), linked, D-alanine substituted | cytosol | - | - | -
stearoyl-lipoteichoic acid synthesis (n=24), linked, N-acetylglucosamine substituted | Stearoyllipoteichoic acid (n=24), linked, unsubstituted + 24 UDP-N-acetyl-alpha-D-glucosamine(2-) ⇌ 24 proton + Stearoyllipoteichoic acid (n=24), linked, N-acetyl-D-glucosamine + 24 UDP | cytosol | 2.7.8.- | REQ_RS08560 | -
Tetradecanoyl-CoA(myristoyl)-glycerol-3-phosphate O-acyltransferase | Glycerol 3-phosphate + Tetradecanoyl-CoA (n-C14:0CoA) ⇌ 1-tetradecanoyl-sn-glycerol 3-phosphate + Coenzyme A | cytosol | - | REQ_RS08195 or WP_013415582.1 | -
DTDP-4-Dehydrorhamnose 3, 5-Epimerase | dTDP-4-dehydro-6-deoxy-alpha-D-glucose(2-) → dTDP-4-dehydro-6-deoxy-L-mannose(2-) | cytosol | 5.1.3.13 | WP_013414542.1 or REQ_RS01180 | -
anteisoheptadecanoyl-lipoteichoic acid synthesis (n=24), linked, unsubstituted | 24 CDPglycerol + Diglucosyl-1,2 dianteisoheptadecanoylglycerol ⇌ Anteisoheptadecanoyllipoteichoic acid (n=24), linked, unsubstituted + 24 CMP + 24 proton | cytosol | 2.7.8.12 | - | -
Anteisoheptadecanoyl-lipoteichoic acid synthesis n=24 linked glucose substituted | Anteisoheptadecanoyllipoteichoic acid (n=24), linked, unsubstituted + 24 UDPglucose ⇌ Anteisoheptadecanoyllipoteichoic acid (n=24), linked, glucose substituted + 24 proton + 24 UDP | cytosol | - | - | -
Anteisoheptadecanoyl-lipoteichoic acid synthesis n=24 unlinked D-alanine substituted | Anteisoheptadecanoyllipoteichoic acid (n=24), linked, unsubstituted + 24 D-alanine + 24 ATP → Anteisoheptadecanoyllipoteichoic acid (n=24), linked, D-alanine substituted + 24 AMP + 24 Water + 24 Diphosphate | cytosol | - | - | -
anteisoheptadecanoyl-lipoteichoic acid synthesis (n=24), linked, N-acetylglucosamine substituted | Anteisoheptadecanoyllipoteichoic acid (n=24), linked, unsubstituted + 24 UDP-N-acetyl-alpha-D-glucosamine(2-) ⇌ Anteisoheptadecanoyllipoteichoic acid (n=24), linked, N-acetyl-D-glucosamine + 24 proton + 24 UDP | cytosol | 2.7.8.- | REQ_RS08560 | -
myristoyl-lipoteichoic acid synthesis (n=24), linked, N-acetylglucosamine substituted | Myristoyllipoteichoic acid (n=24), linked, unsubstituted + 24 UDP-N-acetyl-alpha-D-glucosamine(2-) ⇌ 24 proton + Myristoyllipoteichoic acid (n=24), linked, N-acetyl-D-glucosamine + 24 UDP | cytosol | 2.7.8.- | REQ_RS08560 | -
palmitoyl-lipoteichoic acid synthesis (n=24), linked, N-acetylglucosamine substituted | Palmitoyllipoteichoic acid (n=24), linked, unsubstituted + 24 UDP-N-acetyl-alpha-D-glucosamine(2-) ⇌ 24 proton + Palmitoyllipoteichoic acid (n=24), linked, N-acetyl-D-glucosamine + 24 UDP | cytosol | 2.7.8.- | REQ_RS08560 | -
anteisopentadecanoyl-lipoteichoic acid synthesis (n=24), linked, N-acetylglucosamine substituted | Anteisopentadecanoyllipoteichoic acid (n=24), linked, unsubstituted + 24 UDP-N-acetyl-alpha-D-glucosamine(2-) ⇌ Anteisopentadecanoyllipoteichoic acid (n=24), linked, N-acetyl-D-glucosamine + 24 proton + 24 UDP | cytosol | 2.7.8.- | REQ_RS08560 | -
isotetradecanoyl-lipoteichoic acid synthesis (n=24), linked, N-acetylglucosamine substituted | Isotetradecanoyllipoteichoic acid (n=24), linked, unsubstituted + 24 UDP-N-acetyl-alpha-D-glucosamine(2-) ⇌ 24 proton + Isotetradecanoyllipoteichoic acid (n=24), linked, N-acetyl-D-glucosamine + 24 UDP | cytosol | 2.7.8.- | REQ_RS08560 | -
isopentadecanoyl-lipoteichoic acid synthesis (n=24), linked, N-acetylglucosamine substituted | Isopentadecanoyllipoteichoic acid (n=24), linked, unsubstituted + 24 UDP-N-acetyl-alpha-D-glucosamine(2-) ⇌ 24 proton + Isopentadecanoyllipoteichoic acid (n=24), linked, N-acetyl-D-glucosamine + 24 UDP | cytosol | 2.7.8.- | REQ_RS08560 | -
isohexadecanoyl-lipoteichoic acid synthesis (n=24), linked, N-acetylglucosamine substituted | Isohexadecanoyllipoteichoic acid (n=24), linked, unsubstituted + 24 UDP-N-acetyl-alpha-D-glucosamine(2-) ⇌ 24 proton + Isohexadecanoyllipoteichoic acid (n=24), linked, N-acetyl-D-glucosamine + 24 UDP | cytosol | 2.7.8.- | REQ_RS08560 | -
UDP-N-acetylenolpyruvoylglucosamine reductase | proton + Nicotinamide adenine dinucleotide phosphate - reduced + UDP-N-acetyl-3-O-(1-carboxyvinyl)-D-glucosamine → Nicotinamide adenine dinucleotide phosphate + UDP-N-acetylmuramate | cytosol | 1.1.1.158 | REQ_RS18680 or WP_041674834.1 | -
UDP-N-acetylmuramoyl-L-alanine synthetase | L-alanine + ATP + UDP-N-acetylmuramate → ADP + proton + hydrogenphosphate + UDP-N-acetylmuramoyl-L-alanine | cytosol | 6.3.2.8 | REQ_RS13595 or WP_013416321.1 | -
UDP-N-acetylmuramoyl-L-alanyl-D-glutamate synthetase | ATP + D-Glutamate + UDP-N-acetylmuramoyl-L-alanine → ADP + proton + hydrogenphosphate + UDP-N-acetylmuramoyl-L-alanyl-D-glutamate | cytosol | 6.3.2.9 | REQ_RS13610 or WP_013416361.1 | -
UDP-N-acetylmuramoyl-L-alanyl-D-glutamate:L-lysine ligase | ATP + L-lysine + UDP-N-acetylmuramoyl-L-alanyl-D-glutamate ⇌ ADP + proton + hydrogenphosphate + UDP-N-acetylmuramoyl-L-alanyl-alpha-D-glutamyl-L-lysine | cytosol | - | WP_041674589.1 or REQ_RS05735 | -
UDP-N-acetylmuramoyl-L-alanyl-D-glutamyl-meso-2,6-diaminopimelate synthetase | meso-2,6-Diaminoheptanedioate + ATP + UDP-N-acetylmuramoyl-L-alanyl-D-glutamate → ADP + proton + hydrogenphosphate + UDP-N-acetylmuramoyl-L-alanyl-D-gamma-glutamyl-meso-2,6-diaminopimelate | cytosol | 6.3.2.13 | REQ_RS12960 or REQ_RS13625 | -
UDP-N-acetylmuramoyl-L-alanyl-D-glutamyl-meso-2,6-diaminopimeloyl-D-alanyl-D-alanine synthetase | D-Alanyl-D-alanine + ATP + UDP-N-acetylmuramoyl-L-alanyl-D-gamma-glutamyl-meso-2,6-diaminopimelate → ADP + proton + hydrogenphosphate + UDP-N-acetylmuramoyl-L-alanyl-D-glutamyl-meso-2,6-diaminopimeloyl-D-alanyl-D-alanine | cytosol | 6.3.2.15 | - | -
Undecaprenyl diphosphate synthase | Farnesyl diphosphate + 8 Isopentenyl diphosphate → 8 Diphosphate + Undecaprenyl diphosphate | cytosol | 2.5.1.31 | - | -
URFGTT | 2-Octaprenyl-6-methoxy-1,4-benzoquinone + S-Adenosyl-L-methionine → 2-Octaprenyl-3-methyl-6-methoxy-1,4-benzoquinone + S-Adenosyl-L-homocysteine + proton | cytosol | 2.1.1.- | 685727.3.3699_13.peg | -